# Homologous recombination - Bartonella tribocorum BM1374166
KEGG pathway btx03440
Organism: Bartonella tribocorum BM1374166 (Prokaryotes > Bacteria > Alphaproteobacteria > Bartonella)
Derived from the reference map by orthology, which does not show that the pathway is active here.
Class: Genetic Information Processing > Replication and repair

Genes
* recJ (BM1374166_01400): single-stranded-DNA-specific exonuclease [K07462; EC 3.1.-.-]
* ssb2_1 (BM1374166_00328): single-strand binding protein [K03111]
* ssb2_2 (BM1374166_00408): single-strand binding protein [K03111]
* ssb2_3 (BM1374166_00509): single-strand binding protein [K03111]
* ssb2_4 (BM1374166_00898): single-strand binding protein [K03111]
* BM1374166_00939: single-strand binding protein (fragment) [K03111]
* ssb4 (BM1374166_01368): single-strand binding protein [K03111]
* ssb2_5 (BM1374166_01998): single-strand binding protein [K03111]
* recF (BM1374166_00114): recombination protein F [K03629]
* recO (BM1374166_00730): DNA repair protein RecO [K03584]
* recR (BM1374166_00231): recombination protein RecR [K06187]
* recA (BM1374166_01413): recombinase [K03553]
* polA (BM1374166_00006): DNA polymerase I [K02335; EC 2.7.7.7]
* ruvA (BM1374166_02078): Holliday junction DNA helicase RuvA [K03550]
* ruvB (BM1374166_02077): Holliday junction DNA helicase RuvB [K03551; EC 5.6.2.4]
* BM1374166_00335: phage related protein [K01159; EC 3.1.21.10]
* BM1374166_00932: phage related protein [K01159; EC 3.1.21.10]
* BM1374166_02005: phage related protein [K01159; EC 3.1.21.10]
* ruvC (BM1374166_02079): Holliday junction resolvase [K01159; EC 3.1.21.10]
* recG (BM1374166_01300): ATP-dependent DNA helicase RecG [K03655; EC 5.6.2.4]
* dnaE (BM1374166_01299): DNA polymerase III subunit alpha [K02337; EC 2.7.7.7]
* dnaN (BM1374166_00113): DNA polymerase III subunit beta [K02338; EC 2.7.7.7]
* dnaX (BM1374166_00233): DNA polymerase III subunits gamma and tau [K02343; EC 2.7.7.7]
* holA (BM1374166_02244): DNA polymerase III subunit delta [K02340; EC 2.7.7.7]
* dnaC (BM1374166_01100): DNA polymerase III subunit delta' [K02341; EC 2.7.7.7]
* dnaQ (BM1374166_00005): DNA polymerase III epsilon chain [K02342; EC 2.7.7.7]
* BM1374166_00767: DNA polymerase III subunit chi [K02339; EC 2.7.7.7]
* priA (BM1374166_02146): primosome assembly protein PriA [K04066; EC 5.6.2.4]
